Organism: Ruania alba. Proteins placed by automatic annotation (unreviewed entries).

Member: N-acetylmuramic acid 6-phosphate etherase (EC 4.2.1.126). Genes: murQ (SAMN04488554_0713, A0A1H5DKU2), murQ (SAMN04488554_2601, A0A1H5L683)
  N-acetyl-D-muramate 6-phosphate + H2O = N-acetyl-D-glucosamine 6-phosphate + (R)-lactate [RHEA:26410]

Pathway: N-acetylmuramate degradation (amino-sugar metabolism) in Ruania alba.
